Pathway: Mitophagy - animal - Anarhichas minor (spotted wolffish)
KEGG pathway amir04137
Organism: Anarhichas minor (spotted wolffish) (Eukaryotes > Animals > Fishes > other Teleostei)
The steps and any description are KEGG's general ones. This genome's genes are matched to them by orthology.
Only part of this genome's gene assignments is listed here.
Class: Cellular Processes > Transport and catabolism

Mitochondria act as the energy powerhouse of the cell, and are essential for eukaryotic cells to grow and function normally. However, deleterious byproducts of oxidative phosphorylation process called reactive oxidative species (ROS) lead to mitochondrial dysfunction. If the damage is too excessive to be repaired, such mitochondria are selectively recognized and targeted for degradation by a specific mode of autophagy, termed mitophagy. The loss of the mitochondrial membrane potential can induce mitophagy, involving the kinase PINK1 and the E3 ligase Parkin. PINK1 serves as the sensor for the mitochondrial depolarization and recruits Parkin, followed by ubiquitin-dependent recruitment of mitophagy receptors. There are also several PINK1/Parkin-independent mitophagy pathways, in which a group of LIR-containing receptors are required in response to different stimuli. Mitophagy contributes to the maintenance of a healthy mitochondrial network and the prevention of programmed cell death.

## Interactions and regulation (reference wiring, genes placed by orthology)
- Key: -> activation, -| inhibition, => induced expression, =| repressed expression, --- binding, -+- dissociation, ..> indirect effect, -/- lost interaction, ... state change.
- 142969897 [AMFR] -> the complex of uba52 group (uba52, rps27a, ubc, 142959866 [UBB_C]) + mfn1a group (mfn1a, mfn1b, mfn2, rhot1a, rhot1b, fkbp8) (ubiquitination)
- traf2b/traf2a/142937363 [TRAF2] -> the complex of uba52 group + mfn1a group (ubiquitination)
- the complex of tomm40/142960144 [TOM40] + 142949842 [TOM20] + tomm7 -> arih1; becn1
- arih1 -> the complex of uba52 group + mfn1a group (ubiquitination)
- mul1 -> the complex of uba52 group + mfn1a group (ubiquitination)
- mfn1a group --- tax1bp1a/tax1bp1b
- tax1bp1a/tax1bp1b --- gabarapl2 group (gabarapl2, gabarapb, 142934166 [GABARAP], 142969358 [GABARAP])
- bcl2l1 -| pgam5
- pgam5 -| fundc1/142952664 [FUNDC1] (dephosphorylation)
- fundc1/142952664 [FUNDC1] --- gabarapl2 group
- csnk2b/142969181 [CSNK2B] -| fundc1/142952664 [FUNDC1] (phosphorylation)
- src/142955330 [SRC] -| fundc1/142952664 [FUNDC1] (phosphorylation)
- ulk1b -> fundc1/142952664 [FUNDC1] (phosphorylation)
- eif2ak3 -> eif2s1b (phosphorylation)
- kras group (kras, rras, rras2, 142947329 [HRAS], 142944981 [KRAS], 142969766 [MRAS]) -> hif1aa (indirect effect)
- mapk8a group (mapk8a, mapk10, mapk8b, mapk9) -> jun (phosphorylation)
- fkbp8 --- gabarapl2 group
- mul1 --- gabarapl2 group
- phb2a --- gabarapl2 group
- nlrx1 --- gabarapl2 group
- mtx2 --- gabarapl2 group
- rabgef1l/rabgef1 -> rab5ab group (rab5ab, rab5b, rab5c, 142964885 [RAB5A], 142951907 [RAB5C])
- the complex of mon1a/mon1bb + ccz1 -> rab7a/142970689 [RAB7A]
- tbc1d17 -> rab7a/142970689 [RAB7A]

## Genes
- 142947329: GTPase HRas [K02833]
- uba52 (142946745): ubiquitin-large subunit ribosomal protein L40e [K02927]
- rps27a (142934566): ubiquitin-small subunit ribosomal protein S27Ae [K02977]
- csnk2b (142965304): casein kinase II subunit beta [K03115]
- 142969181: casein kinase II subunit beta [K03115]
- 142937363: TNF receptor-associated factor 2 [K03173; EC 2.3.2.27]
- traf2b (142945295): TNF receptor-associated factor 2 [K03173; EC 2.3.2.27]
- traf2a (142957581): TNF receptor-associated factor 2 [K03173; EC 2.3.2.27]
- eif2s1b (142941808): translation initiation factor 2 subunit 1 [K03237]
- mapk8a (142932716): mitogen-activated protein kinase 8/9/10 (c-Jun N-terminal kinase) [K04440; EC 2.7.11.24]
- mapk10 (142946468): mitogen-activated protein kinase 8/9/10 (c-Jun N-terminal kinase) [K04440; EC 2.7.11.24]
- mapk8b (142951546): mitogen-activated protein kinase 8/9/10 (c-Jun N-terminal kinase) [K04440; EC 2.7.11.24]
- mapk9 (142962709): mitogen-activated protein kinase 8/9/10 (c-Jun N-terminal kinase) [K04440; EC 2.7.11.24]
- jun (142946324): transcription factor AP-1 [K04448]
- bcl2l1 (142954498): Bcl-2-like 1 (apoptosis regulator Bcl-X) [K04570]
- tbk1 (142970827): TANK-binding kinase 1 [K05410; EC 2.7.11.10]
- src (142949847): tyrosine-protein kinase Src [K05704; EC 2.7.10.2]
- 142955330: tyrosine-protein kinase Src [K05704; EC 2.7.10.2]
- mfn2 (142938485): mitofusin 2 [K06030; EC 3.6.5.-]
- 142944981: GTPase KRas [K07827]
- kras (142947358): GTPase KRas [K07827]
- rras (142939036): Ras-related protein R-Ras2 [K07830]
- rras2 (142970070): Ras-related protein R-Ras2 [K07830]
- 142969766: Ras-related protein M-Ras [K07831]
- rhot1a (142944923): mitochondrial Rho GTPase 1 [K07870; EC 3.6.5.-]
- rhot1b (142948293): mitochondrial Rho GTPase 1 [K07870; EC 3.6.5.-]
- rab5ab (142937965): Ras-related protein Rab-5A [K07887]
- 142964885: Ras-related protein Rab-5A [K07887]
- rab5b (142970484): Ras-related protein Rab-5B [K07888]
- rab5c (142943936): Ras-related protein Rab-5C [K07889]
- 142951907: Ras-related protein Rab-5C [K07889]
- rab7a (142954585): Ras-related protein Rab-7A [K07897; EC 3.6.5.2]
- 142970689: Ras-related protein Rab-7A [K07897; EC 3.6.5.2]
- hif1aa (142967965): hypoxia-inducible factor 1 alpha [K08268]
- becn1 (142951895): beclin [K08334]
- gabarapl2 (142931596): GABA(A) receptor-associated protein [K08341]
- 142934166: GABA(A) receptor-associated protein [K08341]
- 142969358: GABA(A) receptor-associated protein [K08341]
- gabarapb (142971705): GABA(A) receptor-associated protein [K08341]
- 142959866: ubiquitin B/C [K08770]
- ubc (142965357): ubiquitin B/C [K08770]
- eif2ak3 (142967804): eukaryotic translation initiation factor 2-alpha kinase 3 [K08860; EC 2.7.11.1]
- foxo3b (142941578): forkhead box protein O3 [K09408]
- foxo3a (142967917): forkhead box protein O3 [K09408]
- mitfa (142954690): microphthalmia-associated transcription factor [K09455]
- 142957597: microphthalmia-associated transcription factor [K09455]
- fkbp8 (142946429): FK506-binding protein 8 [K09574; EC 5.2.1.8]
- 142969897: E3 ubiquitin-protein ligase AMFR [K10636; EC 2.3.2.36]
- 142960144: mitochondrial import receptor subunit TOM40 [K11518]
- tomm40 (142969252): mitochondrial import receptor subunit TOM40 [K11518]
- usp8 (142933574): ubiquitin carboxyl-terminal hydrolase 8 [K11839; EC 3.4.19.12]
- arih1 (142947515): ariadne-1 [K11968; EC 2.3.2.31]
- nlrx1 (142939594): NLR family member X1 [K12653]
- 142948711: transitional endoplasmic reticulum ATPase [K13525]
- vcp (142957187): transitional endoplasmic reticulum ATPase [K13525]
- pgam5 (142964563): serine/threonine-protein phosphatase PGAM5 [K15637; EC 3.1.3.16]
- mul1 (142956374): E3 ubiquitin-protein ligase MUL1 [K15688; EC 2.3.2.27]
- phb2a (142956779): prohibitin 2 [K17081]
- e2f1 (142954428): transcription factor E2F1 [K17454]
- 142949842: mitochondrial import receptor subunit TOM20 [K17770]
- tomm7 (142965281): mitochondrial import receptor subunit TOM7 [K17771]
- mtx2 (142964064): metaxin [K17776]
- atg9b (142956845): autophagy-related protein 9 [K17907]
- atg9a (142968027): autophagy-related protein 9 [K17907]
- 142952664: FUN14 domain-containing protein 1 [K17986]
- fundc1 (142969972): FUN14 domain-containing protein 1 [K17986]
- tbc1d17 (142945140): TBC1 domain family member 17 [K19945]
- rabgef1l (142958983): Rab5 GDP/GTP exchange factor [K20131]
- rabgef1 (142960274): Rab5 GDP/GTP exchange factor [K20131]
- mon1a (142954765): vacuolar fusion protein MON1 [K20195]
- mon1bb (142970584): vacuolar fusion protein MON1 [K20195]
- tax1bp1a (142931451): Tax1-binding protein 1 [K21347]
- tax1bp1b (142969140): Tax1-binding protein 1 [K21347]
- mfn1a (142933360): mitofusin 1 [K21356; EC 3.6.5.-]
- mfn1b (142946606): mitofusin 1 [K21356; EC 3.6.5.-]
- ulk1b (142935566): serine/threonine-protein kinase ULK1 [K21357; EC 2.7.11.1]
- ccz1 (142951676): vacuolar fusion protein CCZ1, animal type [K27045]
